Complex: Predicted complex NFATC4-PPP3CA-PPP3CB-PPP3CC
Organism: Homo sapiens
Complex Portal accession: CPX-21444

Components:
- PPP3CB (Serine/threonine-protein phosphatase 2B catalytic subunit beta isoform, UniProt P16298)
- PPP3CC (Serine/threonine-protein phosphatase 2B catalytic subunit gamma isoform, UniProt P48454)
- PPP3CA (Protein phosphatase 3 catalytic subunit alpha, UniProt Q08209)
- NFATC4 (Nuclear factor of activated T-cells, cytoplasmic 4, UniProt Q14934)

hu.MAP: huMAP3_02274.1
Evidence: machine learning method evidence used in automatic assertion (ECO:0008004)